EMBL GEMs Bhargavaea cecembensis DSE10: Alanine and Aspartate Metabolism
Organism: Bhargavaea cecembensis DSE10
7 reactions and 7 genes.
The model file names no subsystems; reactions are grouped by the subsystem or pathway that their identifiers have in BiGG, VMH, KEGG or MetaCyc, so a group may be only a fragment of its pathway.

reaction | equation | compartment | EC | gene rule | PMID
Alanine racemase | L-Alanine ⇌ D-Alanine | cytosol | 5.1.1.1 | WP_008301462.1 | -
D-Amino acid dehydrogenase | D-Alanine + FAD + H2O → FADH2 + Ammonium + Pyruvate | cytosol | 1.4.99.1 | WP_008297994.1 | -
E L-alanine-alpha-keto acid aminotransferase | L-Alanine + Oxaloacetate ⇌ L-Aspartate + Pyruvate | cytosol | 2.6.1.12 | WP_008300518.1 | -
Asparagine synthase (glutamine-hydrolysing) | L-Aspartate + ATP + L-Glutamine + H2O → AMP + L-Asparagine + L-Glutamate + H+ + Diphosphate | cytosol | 6.3.5.4 | WP_008299614.1 | -
L-asparaginase | L-Asparagine + H2O → L-Aspartate + Ammonium | cytosol | 3.5.1.38 | WP_008297023.1 | -
L-aspartase | L-Aspartate → Fumarate + Ammonium | cytosol | 4.3.1.1 | WP_008298744.1 | -
Aspartate transaminase | 2-Oxoglutarate + L-Aspartate ⇌ L-Glutamate + Oxaloacetate | cytosol | 2.6.1.1 | WP_008296952.1 | -